Pathway: RNA degradation - Alloalcanivorax dieselolei
KEGG pathway adi03018
Organism: Alloalcanivorax dieselolei (Prokaryotes > Bacteria > other Gammaproteobacteria > Alloalcanivorax)
Derived from the reference map by orthology, which does not show that the pathway is active here.
Class: Genetic Information Processing > Folding, sorting and degradation

Genes:
* nudH (B5T_00463): RNA pyrophosphohydrolase [K08311; EC 3.6.1.-]
* rne (B5T_02740): Ribonuclease, Rne/Rng family protein [K08300; EC 3.1.26.12]
* rhlB (B5T_01118): DEAD/DEAH box helicase domain protein [K03732; EC 5.6.2.7]
* eno (B5T_01943): Enolase 1 [K01689; EC 4.2.1.11]
* pnp (B5T_03854): Polyribonucleotide nucleotidyltransferase [K00962; EC 2.7.7.8]
* B5T_03252: ATP-dependent RNA helicase, DEAD box family [K11927; EC 5.6.2.7]
* vacB (B5T_00788): Ribonuclease R [K12573; EC 3.1.13.1]
* deaD (B5T_01479): ATP-dependent RNA helicase, DEAD box family [K05592; EC 5.6.2.7]
* recQ1 (B5T_03250): ATP-dependent DNA helicase RecQ [K03654; EC 5.6.2.4]
* rho (B5T_04043): transcription termination factor Rho [K03628]
* dnaK (B5T_03873): Chaperone protein DnaK [K04043]
* groEL (B5T_03449): 60 kDa chaperonin [K04077; EC 5.6.1.7]
* hfq (B5T_00774): Host factor Hfq [K03666]
* ppk (B5T_04040): Polyphosphate kinase 2 [K00937; EC 2.7.4.1]
* pcnB (B5T_03842): Poly(A) polymerase subfamily [K00970; EC 2.7.7.19]
